L-threonine biosynthesis in Psittacicella gerlachiana

Class: Amino-acid biosynthesis. Proteins placed by automatic annotation (unreviewed entries).

Sub-pathway: L-threonine from L-aspartate
Step 1 of 5: aspartate kinase (EC 2.7.2.4). Genes: CKF59_05775 (A0A3A1YDI2)
  L-aspartate + ATP = 4-phospho-L-aspartate + ADP [RHEA:23776]
Step 1 of 5: aspartate kinase (EC 2.7.2.4); homoserine dehydrogenase (EC 1.1.1.3). Genes: CKF59_00660 (A0A3A1YMR2)
  L-aspartate + ATP = 4-phospho-L-aspartate + ADP [RHEA:23776]
  L-homoserine + NAD(+) = L-aspartate 4-semialdehyde + NADH + H(+) [RHEA:15757]
  L-homoserine + NADP(+) = L-aspartate 4-semialdehyde + NADPH + H(+) [RHEA:15761]
Step 2 of 5: aspartate-semialdehyde dehydrogenase (EC 1.2.1.11). Genes: asd (CKF59_00100, A0A3A1YMJ7)
  L-aspartate 4-semialdehyde + phosphate + NADP(+) = 4-phospho-L-aspartate + NADPH + H(+) [RHEA:24284]
Step 4 of 5: homoserine kinase (EC 2.7.1.39). Genes: thrB (CKF59_00665, A0A3A1YNI3)
  L-homoserine + ATP = O-phospho-L-homoserine + ADP + H(+) [RHEA:13985]
Step 5 of 5: threonine synthase (EC 4.2.3.1). Genes: CKF59_00670 (A0A3A1YLU6)
  O-phospho-L-homoserine + H2O = L-threonine + phosphate [RHEA:10840]
